# Predicted complex NPAP1-PCDHA9-PCDHB14-PCDHGA10 and others
Organism: Homo sapiens
Complex Portal accession: CPX-24985

Components:
PCDHGA12 (Protocadherin gamma-A12, UniProt O60330)
NPAP1 (Nuclear pore-associated protein 1, UniProt Q9NZP6)
PCDHB14 (Protocadherin beta-14, UniProt Q9Y5E9)
PCDHGA9 (Protocadherin gamma-A9, UniProt Q9Y5G4)
PCDHGA8 (Protocadherin gamma-A8, UniProt Q9Y5G5)
PCDHGA7 (Protocadherin gamma-A7, UniProt Q9Y5G6)
PCDHGA5 (Protocadherin gamma-A5, UniProt Q9Y5G8)
PCDHGA4 (Protocadherin gamma-A4, UniProt Q9Y5G9)
PCDHGA3 (Protocadherin gamma-A3, UniProt Q9Y5H0)
PCDHGA10 (Protocadherin gamma-A10, UniProt Q9Y5H3)
PCDHA9 (Protocadherin alpha-9, UniProt Q9Y5H5)

hu.MAP: huMAP3_15074.1
Evidence: machine learning method evidence used in automatic assertion (ECO:0008004)